Organism: Musa balbisiana
Source: MbalbisianaCyc enzyme list, placed on PMN pathways by enzyme name (computationally predicted pathway/genome database)

Reactions in order:
1. cycloartenol + NADPH + H+ => 24(25)-dihydrocycloartenol + NADP+ (EC 1.3.1.72)
   no enzyme is linked to this step in the database
2. 24(25)-dihydrocycloartenol + 6 ferrocytochrome b5 + 3 dioxygen + 5 H+ => (3β,9β)-4α-demethyl-4α-carboxy-9,19-cyclolanost-3-ol + 6 ferricytochrome b5 + 4 H2O (EC 1.14.18.9)
   no enzyme is linked to this step in the database
3. (3β,9β)-4α-demethyl-4α-carboxy-9,19-cyclolanost-3-ol + NAD+ => 31-norcycloartanone + NADH + CO2 (EC 1.1.1.418)
   no enzyme is linked to this step in the database
4. 31-norcycloartanone + NADPH + H+ => 31-norcycloartanol + NADP+ (EC 1.1.1.270)
   no enzyme is linked to this step in the database
5. 31-norcycloartanol => 4α,14α-dimethyl-cholesta-8-enol (EC 5.5.1.9)
   no enzyme is linked to this step in the database
6. 4α,14α-dimethyl-cholesta-8-enol + 3 dioxygen + 3 reduced [NADPH-hemoprotein reductase] => 4α-methyl-cholesta-8,14-dienol + formate + 4 H2O + 3 oxidized [NADPH-hemoprotein reductase] + H+ (EC 1.14.14.154)
   no enzyme is linked to this step in the database
7. 4α-methyl-cholesta-8,14-dienol + NADPH + H+ => 4α-methyl-cholesta-8-enol + NADP+ (EC 1.3.1.70)
   no enzyme is linked to this step in the database
8. 4α-methyl-cholesta-8-enol <=> 4α-methyl-5α-cholest-7-en-3β-ol (EC 5.3.3.5)
   no enzyme is linked to this step in the database
9. 4α-methyl-5α-cholest-7-en-3β-ol + 6 ferrocytochrome b5 + 3 dioxygen + 5 H+ => 4α-carboxy-5α-cholest-7-en-3β-ol + 6 ferricytochrome b5 + 4 H2O (EC 1.14.18.M9)
   no enzyme is linked to this step in the database
10. 4α-carboxy-5α-cholest-7-en-3β-ol + NAD+ => lathosterone + NADH + CO2 (EC 1.1.1.418)
   no enzyme is linked to this step in the database
11. lathosterone + NADPH + H+ => lathosterol + NADP+ (EC 1.1.1.270)
   no enzyme is linked to this step in the database
12. lathosterol + 2 ferrocytochrome b5 + dioxygen + 2 H+ => 7-dehydrocholesterol + 2 ferricytochrome b5 + 2 H2O (EC 1.14.19.20)
   no enzyme is linked to this step in the database
13. 7-dehydrocholesterol + NADPH + H+ => cholesterol + NADP+ (EC 1.3.1.21)
   enzyme: 7-dehydrocholesterol reductase, encoded by ITC1587_BCHR6_G17988

Genes (1): ITC1587_BCHR6_G17988

This is the pathway cholesterol biosynthesis (plants, early side-chain reductase)

Identifier: PWY18C3-1
Pathway class: Sterol Biosynthesis
Linked pathways: cycloartenol -> cycloartenol biosynthesis; cholesterol -> solasodine and soladulcidine biosynthesis
Expected taxonomic range: Viridiplantae
Expected taxonomic range: Viridiplantae
References: PMID 4207200, 10852933, 25556315, 11393511, 20935049, 11125077, 11519011, 12692338, 12226510, 23717318, 17157337, 16298403, 23788733, 22180624, 17090106, 23473422, 21902244, 26671544, 26276843, 8031136, 21147141, 26876023, 28005066, 25217510

Summary (from the reference record of this pathway):
Until recently the biosynthesis of cholesterol in plants was poorly understood and only a few enzymes involved in this pathway had been characterized [PMID 25217510]. On the other hand, this pathway has been elucidated in much more detail in animals (see for instance superpathway of cholesterol biosynthesis) [PMID 21902244]. Cholesterol has been found in plants at much lower concentrations than in animals, i.e. 1-2% of the total sterols but can accumulate to significant higher levels in Solanaceae. The more prominent sterols in plants, which have been investigated in more detail are the phytosterols (C24-alkylsterols), (see phytosterol biosynthesis (plants)). The observation that cholesterol level and steroidal glycoalkaloid biosynthesis in potato appeared to be connected confirmed previous results and laid the foundation to studies that implicated the involvement of cholesterol in the biosynthesis of steroidal glycoalkaloids [PMID 23473422]. Because of their adverse effects in human diet steroidal glycoalkaloids are considered a health threat [PMID 17090106], a fact which in view of the advantageous pharmaceutical properties of steroidal glycoalkaloids resulted in considerable efforts to elucidate the underlying pathways of cholesterol, α-tomatine in tomato (see solasodine and soladulcidine biosynthesis, α-tomatine biosynthesis) [PMID 22180624, 23788733] and α-chaconine and α-solanine in potato (see α-solanine/α-chaconine biosynthesis) [PMID 16298403, 17157337]. Furthermore, cholesterol is an important component of membranes and protective surface layers and gives rise to phytoecdysteroids [PMID 11393511, 25556315]. The finding that cholesterol is usually present in plants in only diminutive amounts but rises to significant higher levels in members of the Solaneceae family suggests that the biosynthesis of cholesterol in those species might be distinct from that of other plants. For instance, in Nicotiana benthamiana the level of cholesterol reaches up to 12% of the total sterols in this plant [PMID 26671544]. The cholesterol biosynthetic pathway is the gateway to various steroids and vitamins, e.g. vitamin D3 (see vitamin D3 biosynthesis) [PMID 23717318]. Metabolic intermediates such as cycloartenol and desmosterol are branching points that either give way to plant C-24 alkylsterols (see phytosterol biosynthesis (plants)) or cholesterol. That depends on the activity of basically two enzymes competing for those substrates, i.e. the sterol C-24 methyltransferase 1 which steers the flux of carbon towards C-24 alkylsterols and in doing so lowers cholesterol biosynthesis [PMID 10852933, 12226510, 12692338] and the sterol side chain reductase (SSR2) which has been shown to form respective precursor and cholesterol by reducing the side chain of cycloartenol and desmosterol [PMID 25217510]. Using the human 24-dehydrocholesterol reductase (DHCR24) [PMID 11519011] as probe and performing an blast against the potato unigene database [PMID 11125077] and the tomato database [PMID 20935049] resulted in the identification of cDNA's (SSR2s) which encoded sterol side chain reductases in potato and tomato able to carry out the reduction of cycloartenol to form cycloartanol and desmosterol to yield cholesterol, respectively [PMID 25217510]. The SSR2 cDNA of tomato was then used in a similar fashion to identify the entire set of cholesterogenesis genes in Solanum lycopersicum and Nicotiana benthamiana, and translating this information into the reaction sequence required for the biosynthesis of cholesterol in plants [PMID 28005066, 26876023]. It was found that the catalyzing proteins of this pathway often are promiscuous and are active in related pathways such as phytosterol biosynthesis (plants) as well. This is in accordance with the evolutionary 'patchwork' hypothesis, proposing that ancestral enzymes with low substrate specificity develop narrower specificities through duplication and diversification over time, which eventually result in the genesis of new pathways with enzymes of new catalytic properties [PMID 4207200, 26276843]. This is exemplified by the C4-demethylation complex formed by sterol methyl oxidases (SMO's), 3β-hydroxysteroid dehydrogenase/C4-decarboxylase (3βHSD), and 3-oxosteroid reductase (SDR) [PMID 8031136, 21902244, 21147141]. In the cholesterol biosynthesis (plants) the tomato and Nicotiana benthamiana SMO3 and 4 encoded proteins have been found to be specific for this pathway, whereas the SMO1 and 2 encoded proteins are catalyzing reactions in the phytosterol biosynthesis (plants). Since both groups of SMO's are in a multi-enzyme complex with the promiscuous 3βHSD and SDR encoded proteins, the specificity of the SMO's determines in what pathway, cholesterol biosynthesis (plants) or phytosterol biosynthesis (plants), those enzyme complexes operate [PMID 28005066, 26876023].
